MapMan bin: Solute transport > carrier-mediated transport > APC superfamily > AAAP family > amino acid transporter (ANT)
Species: Anthoceros agrestis
Database: MapMan bin assignment (PLAZA 5.0)
Identifier: 24.2.3.4.4
Parent bin: Solute transport > carrier-mediated transport > APC superfamily > AAAP family

Genes assigned to this bin (2):
- AagrBONN_evm.TU.Sc2ySwM_228.149
- AagrBONN_evm.TU.Sc2ySwM_228.1264
